Organism: Williamsoniiplasma lucivorax. Proteins placed by automatic annotation (unreviewed entries).

Sub-pathway: acetyl-CoA from acetate
Step 1 of 2: acetate kinase (EC 2.7.2.1). Genes: ackA (ELUCI_v1c08990, A0A2S5R9W3)
  acetate + ATP = acetyl phosphate + ADP [RHEA:11352]

Pathway: acetyl-CoA biosynthesis (metabolic intermediate biosynthesis) in Williamsoniiplasma lucivorax.
